Organism: Runella defluvii. Proteins placed by automatic annotation (unreviewed entries).

Sub-pathway: GMP from XMP (L-Gln route)
Step 1 of 1: GMP synthase (glutamine-hydrolyzing) (EC 6.3.5.2). Genes: guaA (FHS57_002459, A0A7W6EQB8)
  XMP + L-glutamine + ATP + H2O = GMP + L-glutamate + AMP + diphosphate + 2 H(+) [RHEA:11680]

Pathway: GMP biosynthesis (purine metabolism) in Runella defluvii.
